Pathway: Peptidoglycan biosynthesis - Aquella oligotrophica
KEGG pathway nba00550
Organism: Aquella oligotrophica (Prokaryotes > Bacteria > Betaproteobacteria > Aquella)
Derived from the reference map by orthology, which does not show that the pathway is active here.
Class: Metabolism > Glycan biosynthesis and metabolism

## Reactions
  UDP-N-acetyl-alpha-D-glucosamine => UDP-N-acetyl-3-(1-carboxyvinyl)-D-glucosamine. Phosphoenolpyruvate + UDP-N-acetyl-alpha-D-glucosamine <=> UDP-N-acetyl-3-(1-carboxyvinyl)-D-glucosamine + Orthophosphate (R00660, EC 2.5.1.7). Catalysed by UDP-N-acetylglucosamine 1-carboxyvinyltransferase: murA (CUN60_09030).
  UDP-N-acetyl-3-(1-carboxyvinyl)-D-glucosamine => UDP-N-acetylmuramate. UDP-N-acetylmuramate + NAD+ <=> UDP-N-acetyl-3-(1-carboxyvinyl)-D-glucosamine + NADH + H+ (R03191, EC 1.3.1.98). Catalysed by UDP-N-acetylmuramate dehydrogenase: CUN60_05145.
  UDP-N-acetylmuramate => UDP-N-acetylmuramoyl-L-alanine. ATP + UDP-N-acetylmuramate + L-Alanine <=> ADP + Orthophosphate + UDP-N-acetylmuramoyl-L-alanine (R03193, EC 6.3.2.8). Catalysed by UDP-N-acetylmuramate--alanine ligase: CUN60_02570.
  UDP-N-acetylmuramoyl-L-alanine => UDP-N-acetylmuramoyl-L-alanyl-D-glutamate. ATP + UDP-N-acetylmuramoyl-L-alanine + D-Glutamate <=> ADP + Orthophosphate + UDP-N-acetylmuramoyl-L-alanyl-D-glutamate (R02783, EC 6.3.2.9). Catalysed by UDP-N-acetylmuramoylalanine--D-glutamate ligase: murD (CUN60_02145).
  UDP-N-acetylmuramoyl-L-alanyl-gamma-D-glutamyl-L-lysine + D-Alanyl-D-alanine => UDPMurNAc(oyl-L-Ala-D-gamma-Glu-L-Lys-D-Ala-D-Ala). ATP + UDP-N-acetylmuramoyl-L-alanyl-gamma-D-glutamyl-L-lysine + D-Alanyl-D-alanine <=> ADP + Orthophosphate + UDPMurNAc(oyl-L-Ala-D-gamma-Glu-L-Lys-D-Ala-D-Ala) (R04573, EC 6.3.2.10). Catalysed by UDP-N-acetylmuramoyl-tripeptide--D-alanyl-D-alanine ligase: CUN60_02135.
  UDPMurNAc(oyl-L-Ala-D-gamma-Glu-L-Lys-D-Ala-D-Ala) + di-trans,poly-cis-Undecaprenyl phosphate => MurAc(oyl-L-Ala-D-gamma-Glu-L-Lys-D-Ala-D-Ala)-diphospho-undecaprenol. UDPMurNAc(oyl-L-Ala-D-gamma-Glu-L-Lys-D-Ala-D-Ala) + di-trans,poly-cis-Undecaprenyl phosphate <=> UMP + MurAc(oyl-L-Ala-D-gamma-Glu-L-Lys-D-Ala-D-Ala)-diphospho-undecaprenol (R05629, EC 2.7.8.13). Catalysed by phospho-N-acetylmuramoyl-pentapeptide-transferase: CUN60_02140.
  MurAc(oyl-L-Ala-D-gamma-Glu-L-Lys-D-Ala-D-Ala)-diphospho-undecaprenol => Undecaprenyl-diphospho-N-acetylmuramoyl-(N-acetylglucosamine)-L-alanyl-gamma-D-glutamyl-L-lysyl-D-alanyl-D-alanine. MurAc(oyl-L-Ala-D-gamma-Glu-L-Lys-D-Ala-D-Ala)-diphospho-undecaprenol + UDP-N-acetyl-alpha-D-glucosamine <=> Undecaprenyl-diphospho-N-acetylmuramoyl-(N-acetylglucosamine)-L-alanyl-gamma-D-glutamyl-L-lysyl-D-alanyl-D-alanine + UDP (R05662, EC 2.4.1.227). Catalysed by UDP-N-acetylglucosamine--N-acetylmuramyl-(pentapeptide) pyrophosphoryl-undecaprenol N-acetylglucosamine transferase: murG (CUN60_02155).
  UDP-N-acetylmuramoyl-L-alanyl-D-glutamate => UDP-N-acetylmuramoyl-L-alanyl-gamma-D-glutamyl-meso-2,6-diaminopimelate. ATP + UDP-N-acetylmuramoyl-L-alanyl-D-glutamate + meso-2,6-Diaminoheptanedioate <=> ADP + Orthophosphate + UDP-N-acetylmuramoyl-L-alanyl-gamma-D-glutamyl-meso-2,6-diaminopimelate (R02788, EC 6.3.2.13). Catalysed by UDP-N-acetylmuramoyl-L-alanyl-D-glutamate--2,6-diaminopimelate ligase: CUN60_02130.
  UDP-N-acetylmuramoyl-L-alanyl-gamma-D-glutamyl-meso-2,6-diaminopimelate + D-Alanyl-D-alanine => UDP-N-acetylmuramoyl-L-alanyl-D-glutamyl-6-carboxy-L-lysyl-D-alanyl-D-alanine. ATP + UDP-N-acetylmuramoyl-L-alanyl-gamma-D-glutamyl-meso-2,6-diaminopimelate + D-Alanyl-D-alanine <=> ADP + Orthophosphate + UDP-N-acetylmuramoyl-L-alanyl-D-glutamyl-6-carboxy-L-lysyl-D-alanyl-D-alanine (R04617, EC 6.3.2.10). Catalysed by UDP-N-acetylmuramoyl-tripeptide--D-alanyl-D-alanine ligase: CUN60_02135.
  UDP-N-acetylmuramoyl-L-alanyl-D-glutamyl-6-carboxy-L-lysyl-D-alanyl-D-alanine + di-trans,poly-cis-Undecaprenyl phosphate => Undecaprenyl-diphospho-N-acetylmuramoyl-L-alanyl-D-glutamyl-meso-2,6-diaminopimeloyl-D-alanyl-D-alanine. UDP-N-acetylmuramoyl-L-alanyl-D-glutamyl-6-carboxy-L-lysyl-D-alanyl-D-alanine + di-trans,poly-cis-Undecaprenyl phosphate <=> UMP + Undecaprenyl-diphospho-N-acetylmuramoyl-L-alanyl-D-glutamyl-meso-2,6-diaminopimeloyl-D-alanyl-D-alanine (R05630, EC 2.7.8.13). Catalysed by phospho-N-acetylmuramoyl-pentapeptide-transferase: CUN60_02140.
  Undecaprenyl-diphospho-N-acetylmuramoyl-L-alanyl-D-glutamyl-meso-2,6-diaminopimeloyl-D-alanyl-D-alanine => Undecaprenyl-diphospho-N-acetylmuramoyl-(N-acetylglucosamine)-L-alanyl-D-glutamyl-meso-2,6-diaminopimeloyl-D-alanyl-D-alanine. Undecaprenyl-diphospho-N-acetylmuramoyl-L-alanyl-D-glutamyl-meso-2,6-diaminopimeloyl-D-alanyl-D-alanine + UDP-N-acetyl-alpha-D-glucosamine <=> Undecaprenyl-diphospho-N-acetylmuramoyl-(N-acetylglucosamine)-L-alanyl-D-glutamyl-meso-2,6-diaminopimeloyl-D-alanyl-D-alanine + UDP (R05032, EC 2.4.1.227). Catalysed by UDP-N-acetylglucosamine--N-acetylmuramyl-(pentapeptide) pyrophosphoryl-undecaprenol N-acetylglucosamine transferase: murG.
  UDP-N-acetyl-3-(1-carboxyvinyl)-D-glucosamine => UDP-N-acetylmuramate. UDP-N-acetylmuramate + NADP+ <=> UDP-N-acetyl-3-(1-carboxyvinyl)-D-glucosamine + NADPH + H+ (R03192, EC 1.3.1.98). Catalysed by UDP-N-acetylmuramate dehydrogenase: CUN60_05145.
  D-Alanine <=> D-Alanyl-D-alanine. ATP + 2 D-Alanine <=> ADP + Orthophosphate + D-Alanyl-D-alanine (R01150, EC 6.3.2.4). Catalysed by D-alanine-D-alanine ligase: CUN60_02575.
  trans,trans-Farnesyl diphosphate => di-trans,poly-cis-Undecaprenyl diphosphate. trans,trans-Farnesyl diphosphate + 8 Isopentenyl diphosphate <=> di-trans,poly-cis-Undecaprenyl diphosphate + 8 Diphosphate (R06447, EC 2.5.1.31). Catalysed by undecaprenyl diphosphate synthase: uppS (CUN60_09865).

## Other genes on the map
  CUN60_00355: penicillin-binding protein [K05366; EC 2.4.99.28, 3.4.16.4]
  mrdA (CUN60_04240): penicillin-binding protein 2 [K05515; EC 3.4.16.4]
  CUN60_02125: cell division protein [K03587; EC 3.4.16.4]
  dacB (CUN60_07535): D-alanyl-D-alanine carboxypeptidase/D-alanyl-D-alanine-endopeptidase [K07259; EC 3.4.16.4, 3.4.21.-]
  CUN60_10140: penicillin binding protein PBP4B [K21469; EC 3.4.16.4]
  CUN60_06205: hypothetical protein [K04478; EC 2.4.99.28]
